Regulon: OGLUM06G01860 targets (part 4 of 4)
Species: Oryza glumaepatula
Database: PlantRegMap
Method: promoter scan with the factor's binding motif, no further support

Genes with the motif in their promoter, continued:
OGLUM08G16620, OGLUM08G16640, OGLUM08G16660, OGLUM08G16690, OGLUM08G16700, OGLUM08G16710, OGLUM08G16810, OGLUM08G16820, OGLUM08G16970, OGLUM08G16990, OGLUM08G17000, OGLUM08G17060, OGLUM08G17080, OGLUM08G17140, OGLUM08G17170, OGLUM08G17180, OGLUM08G17190, OGLUM08G17200, OGLUM08G17220, OGLUM08G17230, OGLUM08G17290, OGLUM08G17300, OGLUM08G17330, OGLUM08G17370, OGLUM08G17440,
OGLUM08G17480, OGLUM08G17590, OGLUM08G17610, OGLUM08G17670, OGLUM08G17690, OGLUM08G17730, OGLUM08G17740, OGLUM08G17750, OGLUM08G17770, OGLUM08G17790, OGLUM08G17870, OGLUM08G17890, OGLUM08G17900, OGLUM08G17930, OGLUM08G17980, OGLUM08G18030, OGLUM08G18070, OGLUM08G18110, OGLUM08G18210, OGLUM08G18220, OGLUM08G18230, OGLUM08G18300, OGLUM08G18410, OGLUM08G18520, OGLUM08G18580,
OGLUM08G18600, OGLUM08G18610, OGLUM08G18640, OGLUM08G18680, OGLUM08G18790, OGLUM08G18800, OGLUM08G18820, OGLUM08G19030, OGLUM08G19060, OGLUM08G19090, OGLUM08G19140, OGLUM08G19180, OGLUM08G19190, OGLUM08G19210, OGLUM08G19280, OGLUM08G19290, OGLUM08G19300, OGLUM08G19490, OGLUM08G19510, OGLUM08G19520, OGLUM08G19570, OGLUM08G19580, OGLUM08G19590, OGLUM08G19630, OGLUM08G19640,
OGLUM08G19690, OGLUM08G19720, OGLUM08G19740, OGLUM08G19770, OGLUM08G19930, OGLUM08G19980, OGLUM08G20080, OGLUM08G20090, OGLUM08G20100, OGLUM08G20180, OGLUM08G20190, OGLUM08G20330, OGLUM08G20340, OGLUM08G20510, OGLUM08G20530, OGLUM08G20640, OGLUM08G20740, OGLUM08G20830, OGLUM08G20870, OGLUM08G20880, OGLUM08G20940, OGLUM08G20950, OGLUM08G21030, OGLUM08G21050, OGLUM08G21080,
OGLUM08G21150, OGLUM08G21220, OGLUM08G21260, OGLUM08G21330, OGLUM08G21360, OGLUM08G21390, OGLUM08G21400, OGLUM08G21410, OGLUM08G21450, OGLUM08G21460, OGLUM08G21470, OGLUM08G21570, OGLUM08G21660, OGLUM08G21690, OGLUM08G21710, OGLUM08G21720, OGLUM08G21780, OGLUM08G21820, OGLUM08G21910, OGLUM08G21950, OGLUM08G21960, OGLUM08G21980, OGLUM08G22010, OGLUM08G22030, OGLUM08G22080,
OGLUM08G22120, OGLUM08G22170, OGLUM08G22190, OGLUM08G22230, OGLUM08G22260, OGLUM08G22300, OGLUM08G22370, OGLUM08G22400, OGLUM08G22480, OGLUM08G22590, OGLUM08G22720, OGLUM08G22760, OGLUM08G22810, OGLUM08G22930, OGLUM08G22950, OGLUM08G22970, OGLUM08G23010, OGLUM08G23020, OGLUM08G23040, OGLUM08G23150, OGLUM08G23160, OGLUM08G23200, OGLUM08G23250, OGLUM08G23260, OGLUM08G23270,
OGLUM08G23290, OGLUM08G23330, OGLUM08G23340, OGLUM08G23380, OGLUM08G23410, OGLUM08G23470, OGLUM08G23580, OGLUM08G23590, OGLUM08G23640, OGLUM08G23680, OGLUM08G23820, OGLUM08G23850, OGLUM08G23950, OGLUM08G23970, OGLUM08G24010, OGLUM08G24060, OGLUM08G24130, OGLUM08G24190, OGLUM08G24210, OGLUM08G24270, OGLUM08G24550, OGLUM08G24610, OGLUM08G24630, OGLUM08G24640, OGLUM08G24710,
OGLUM08G24760, OGLUM08G24780, OGLUM08G24800, OGLUM08G24830, OGLUM08G24920, OGLUM08G24950, OGLUM08G24990, OGLUM08G25080, OGLUM08G25120, OGLUM08G25130, OGLUM08G25200, OGLUM08G25270, OGLUM08G25280, OGLUM08G25300, OGLUM08G25320, OGLUM08G25330, OGLUM08G25350, OGLUM08G25380, OGLUM08G25390, OGLUM08G25400, OGLUM08G25470, OGLUM08G25480, OGLUM08G25490, OGLUM08G25500, OGLUM08G25510,
OGLUM08G25560, OGLUM09G00040, OGLUM09G00060, OGLUM09G00100, OGLUM09G00190, OGLUM09G00210, OGLUM09G00250, OGLUM09G00360, OGLUM09G00390, OGLUM09G00420, OGLUM09G00450, OGLUM09G00460, OGLUM09G00470, OGLUM09G00540, OGLUM09G00550, OGLUM09G00560, OGLUM09G00580, OGLUM09G00600, OGLUM09G00640, OGLUM09G00740, OGLUM09G00750, OGLUM09G00770, OGLUM09G00810, OGLUM09G00840, OGLUM09G00860,
OGLUM09G00880, OGLUM09G00950, OGLUM09G00990, OGLUM09G01010, OGLUM09G01070, OGLUM09G01280, OGLUM09G01300, OGLUM09G01310, OGLUM09G01330, OGLUM09G01410, OGLUM09G01530, OGLUM09G01660, OGLUM09G01690, OGLUM09G01770, OGLUM09G01860, OGLUM09G01960, OGLUM09G02060, OGLUM09G02080, OGLUM09G02090, OGLUM09G02100, OGLUM09G02240, OGLUM09G02290, OGLUM09G02300, OGLUM09G02310, OGLUM09G02470,
OGLUM09G02530, OGLUM09G02540, OGLUM09G02550, OGLUM09G02580, OGLUM09G02640, OGLUM09G02690, OGLUM09G02730, OGLUM09G02760, OGLUM09G02830, OGLUM09G02850, OGLUM09G02870, OGLUM09G02900, OGLUM09G02990, OGLUM09G03040, OGLUM09G03060, OGLUM09G03100, OGLUM09G03110, OGLUM09G03190, OGLUM09G03250, OGLUM09G03320, OGLUM09G03360, OGLUM09G03370, OGLUM09G03490, OGLUM09G03510, OGLUM09G03580,
OGLUM09G03750, OGLUM09G03770, OGLUM09G03780, OGLUM09G03790, OGLUM09G03810, OGLUM09G03920, OGLUM09G04070, OGLUM09G04090, OGLUM09G04110, OGLUM09G04140, OGLUM09G04150, OGLUM09G04200, OGLUM09G04270, OGLUM09G04290, OGLUM09G04370, OGLUM09G04390, OGLUM09G04400, OGLUM09G04450, OGLUM09G04460, OGLUM09G04540, OGLUM09G04550, OGLUM09G04590, OGLUM09G04650, OGLUM09G04710, OGLUM09G04830,
OGLUM09G04870, OGLUM09G04910, OGLUM09G04920, OGLUM09G04930, OGLUM09G05000, OGLUM09G05060, OGLUM09G05070, OGLUM09G05080, OGLUM09G05160, OGLUM09G05200, OGLUM09G05220, OGLUM09G05250, OGLUM09G05260, OGLUM09G05330, OGLUM09G05490, OGLUM09G05550, OGLUM09G05620, OGLUM09G05640, OGLUM09G05680, OGLUM09G05700, OGLUM09G05740, OGLUM09G05810, OGLUM09G05860, OGLUM09G05920, OGLUM09G05980,
OGLUM09G06010, OGLUM09G06020, OGLUM09G06090, OGLUM09G06240, OGLUM09G06250, OGLUM09G06540, OGLUM09G06610, OGLUM09G06690, OGLUM09G06760, OGLUM09G06790, OGLUM09G06800, OGLUM09G06940, OGLUM09G06960, OGLUM09G07110, OGLUM09G07150, OGLUM09G07220, OGLUM09G07270, OGLUM09G07320, OGLUM09G07430, OGLUM09G07440, OGLUM09G07450, OGLUM09G07500, OGLUM09G07540, OGLUM09G07570, OGLUM09G07640,
OGLUM09G07670, OGLUM09G07720, OGLUM09G07790, OGLUM09G07820, OGLUM09G07830, OGLUM09G07850, OGLUM09G07880, OGLUM09G07920, OGLUM09G08170, OGLUM09G08200, OGLUM09G08230, OGLUM09G08320, OGLUM09G08350, OGLUM09G08380, OGLUM09G08460, OGLUM09G08470, OGLUM09G08490, OGLUM09G08520, OGLUM09G08550, OGLUM09G08620, OGLUM09G08650, OGLUM09G08730, OGLUM09G08790, OGLUM09G08830, OGLUM09G08930,
OGLUM09G08960, OGLUM09G09080, OGLUM09G09180, OGLUM09G09200, OGLUM09G09260, OGLUM09G09280, OGLUM09G09350, OGLUM09G09380, OGLUM09G09490, OGLUM09G09500, OGLUM09G09510, OGLUM09G09530, OGLUM09G09560, OGLUM09G09580, OGLUM09G09600, OGLUM09G09610, OGLUM09G09630, OGLUM09G09640, OGLUM09G09810, OGLUM09G09840, OGLUM09G09850, OGLUM09G09910, OGLUM09G09930, OGLUM09G09940, OGLUM09G09980,
OGLUM09G10000, OGLUM09G10010, OGLUM09G10080, OGLUM09G10130, OGLUM09G10150, OGLUM09G10170, OGLUM09G10220, OGLUM09G10270, OGLUM09G10280, OGLUM09G10300, OGLUM09G10310, OGLUM09G10320, OGLUM09G10330, OGLUM09G10380, OGLUM09G10420, OGLUM09G10430, OGLUM09G10440, OGLUM09G10450, OGLUM09G10460, OGLUM09G10470, OGLUM09G10530, OGLUM09G10570, OGLUM09G10600, OGLUM09G10630, OGLUM09G10650,
OGLUM09G10690, OGLUM09G10700, OGLUM09G10790, OGLUM09G10880, OGLUM09G10920, OGLUM09G10940, OGLUM09G10960, OGLUM09G10980, OGLUM09G11010, OGLUM09G11020, OGLUM09G11030, OGLUM09G11040, OGLUM09G11080, OGLUM09G11110, OGLUM09G11350, OGLUM09G11360, OGLUM09G11370, OGLUM09G11480, OGLUM09G11550, OGLUM09G11580, OGLUM09G11590, OGLUM09G11620, OGLUM09G11630, OGLUM09G11650, OGLUM09G11680,
OGLUM09G11720, OGLUM09G11730, OGLUM09G11760, OGLUM09G11840, OGLUM09G11900, OGLUM09G11920, OGLUM09G11980, OGLUM09G12000, OGLUM09G12020, OGLUM09G12080, OGLUM09G12090, OGLUM09G12190, OGLUM09G12200, OGLUM09G12220, OGLUM09G12280, OGLUM09G12320, OGLUM09G12330, OGLUM09G12390, OGLUM09G12510, OGLUM09G12600, OGLUM09G12630, OGLUM09G12640, OGLUM09G12820, OGLUM09G12900, OGLUM09G12910,
OGLUM09G12920, OGLUM09G12930, OGLUM09G13100, OGLUM09G13150, OGLUM09G13190, OGLUM09G13210, OGLUM09G13270, OGLUM09G13280, OGLUM09G13330, OGLUM09G13350, OGLUM09G13390, OGLUM09G13440, OGLUM09G13480, OGLUM09G13630, OGLUM09G13640, OGLUM09G13690, OGLUM09G13730, OGLUM09G13770, OGLUM09G13830, OGLUM09G13860, OGLUM09G13920, OGLUM09G13940, OGLUM09G13950, OGLUM09G13970, OGLUM09G14110,
OGLUM09G14170, OGLUM09G14210, OGLUM09G14240, OGLUM09G14270, OGLUM09G14280, OGLUM09G14290, OGLUM09G14340, OGLUM09G14390, OGLUM09G14410, OGLUM09G14440, OGLUM09G14470, OGLUM09G14480, OGLUM09G14550, OGLUM09G14570, OGLUM09G14580, OGLUM09G14600, OGLUM09G14620, OGLUM09G14720, OGLUM09G14760, OGLUM09G14780, OGLUM09G14810, OGLUM09G14840, OGLUM09G14860, OGLUM09G14940, OGLUM09G15040,
OGLUM09G15080, OGLUM09G15090, OGLUM09G15160, OGLUM09G15280, OGLUM09G15300, OGLUM09G15340, OGLUM09G15360, OGLUM09G15380, OGLUM09G15430, OGLUM09G15440, OGLUM09G15460, OGLUM09G15670, OGLUM09G15780, OGLUM09G15820, OGLUM09G15870, OGLUM09G15890, OGLUM09G15900, OGLUM09G15960, OGLUM09G16060, OGLUM09G16070, OGLUM09G16120, OGLUM09G16140, OGLUM09G16160, OGLUM09G16170, OGLUM09G16230,
OGLUM09G16290, OGLUM09G16310, OGLUM09G16330, OGLUM09G16370, OGLUM09G16410, OGLUM09G16440, OGLUM09G16560, OGLUM09G16670, OGLUM09G16770, OGLUM09G16790, OGLUM09G16800, OGLUM09G16880, OGLUM09G16890, OGLUM09G16900, OGLUM09G16930, OGLUM09G16950, OGLUM09G16990, OGLUM09G17020, OGLUM09G17030, OGLUM09G17100, OGLUM09G17180, OGLUM09G17210, OGLUM09G17230, OGLUM09G17240, OGLUM09G17250,
OGLUM09G17290, OGLUM09G17320, OGLUM09G17330, OGLUM09G17510, OGLUM09G17520, OGLUM09G17530, OGLUM09G17610, OGLUM09G17660, OGLUM09G17700, OGLUM09G17710, OGLUM09G17740, OGLUM09G17790, OGLUM09G17810, OGLUM09G17850, OGLUM09G17870, OGLUM09G17930, OGLUM09G17950, OGLUM09G17970, OGLUM09G18030, OGLUM09G18120, OGLUM09G18190, OGLUM09G18200, OGLUM09G18260, OGLUM09G18300, OGLUM09G18330,
OGLUM09G18520, OGLUM09G18550, OGLUM09G18590, OGLUM09G18700, OGLUM09G18800, OGLUM09G18870, OGLUM09G18970, OGLUM09G19080, OGLUM09G19090, OGLUM09G19200, OGLUM09G19330, OGLUM09G19420, OGLUM09G19430, OGLUM09G19470, OGLUM09G19500, OGLUM09G19510, OGLUM09G19540, OGLUM09G19550, OGLUM09G19560, OGLUM09G19570, OGLUM09G19600, OGLUM09G19610, OGLUM09G19660, OGLUM09G19840, OGLUM09G19930,
OGLUM09G19970, OGLUM09G20000, OGLUM09G20020, OGLUM09G20090, OGLUM09G20120, OGLUM09G20230, OGLUM09G20340, OGLUM09G20360, OGLUM09G20460, OGLUM09G20570, OGLUM09G20630, OGLUM09G20650, OGLUM09G20670, OGLUM09G20750, OGLUM09G20790, OGLUM09G20800, OGLUM09G20860, OGLUM09G20890, OGLUM09G20910, OGLUM09G20920, OGLUM09G20930, OGLUM09G20960, OGLUM09G21030, OGLUM09G21070, OGLUM09G21140,
OGLUM09G21160, OGLUM09G21180, OGLUM09G21230, OGLUM09G21260, OGLUM10G00030, OGLUM10G00090, OGLUM10G00130, OGLUM10G00180, OGLUM10G00200, OGLUM10G00210, OGLUM10G00220, OGLUM10G00250, OGLUM10G00270, OGLUM10G00290, OGLUM10G00320, OGLUM10G00400, OGLUM10G00420, OGLUM10G00430, OGLUM10G00490, OGLUM10G00500, OGLUM10G00540, OGLUM10G00570, OGLUM10G00610, OGLUM10G00630, OGLUM10G00640,
OGLUM10G00650, OGLUM10G00660, OGLUM10G00790, OGLUM10G00870, OGLUM10G00880, OGLUM10G00900, OGLUM10G00980, OGLUM10G01060, OGLUM10G01080, OGLUM10G01250, OGLUM10G01280, OGLUM10G01340, OGLUM10G01390, OGLUM10G01400, OGLUM10G01410, OGLUM10G01460, OGLUM10G01610, OGLUM10G01630, OGLUM10G01650, OGLUM10G01690, OGLUM10G01700, OGLUM10G01760, OGLUM10G01780, OGLUM10G01800, OGLUM10G01840,
OGLUM10G01950, OGLUM10G01960, OGLUM10G01970, OGLUM10G01980, OGLUM10G02030, OGLUM10G02110, OGLUM10G02150, OGLUM10G02250, OGLUM10G02260, OGLUM10G02300, OGLUM10G02310, OGLUM10G02330, OGLUM10G02520, OGLUM10G02560, OGLUM10G02720, OGLUM10G02950, OGLUM10G02960, OGLUM10G02970, OGLUM10G03030, OGLUM10G03040, OGLUM10G03190, OGLUM10G03210, OGLUM10G03230, OGLUM10G03260, OGLUM10G03270,
OGLUM10G03410, OGLUM10G03460, OGLUM10G03470, OGLUM10G03510, OGLUM10G03590, OGLUM10G03680, OGLUM10G03720, OGLUM10G03760, OGLUM10G03780, OGLUM10G03870, OGLUM10G03890, OGLUM10G03920, OGLUM10G03930, OGLUM10G03960, OGLUM10G04110, OGLUM10G04160, OGLUM10G04170, OGLUM10G04190, OGLUM10G04200, OGLUM10G04210, OGLUM10G04220, OGLUM10G04340, OGLUM10G04350, OGLUM10G04370, OGLUM10G04480,
OGLUM10G04490, OGLUM10G04570, OGLUM10G04630, OGLUM10G04780, OGLUM10G04840, OGLUM10G04970, OGLUM10G05160, OGLUM10G05180, OGLUM10G05220, OGLUM10G05270, OGLUM10G05530, OGLUM10G05570, OGLUM10G05640, OGLUM10G05850, OGLUM10G05880, OGLUM10G05930, OGLUM10G05950, OGLUM10G06020, OGLUM10G06120, OGLUM10G06170, OGLUM10G06200, OGLUM10G06270, OGLUM10G06280, OGLUM10G06290, OGLUM10G06300,
OGLUM10G06330, OGLUM10G06360, OGLUM10G06370, OGLUM10G06390, OGLUM10G06410, OGLUM10G06460, OGLUM10G06470, OGLUM10G06490, OGLUM10G06580, OGLUM10G06670, OGLUM10G06680, OGLUM10G06690, OGLUM10G06900, OGLUM10G06930, OGLUM10G07060, OGLUM10G07080, OGLUM10G07140, OGLUM10G07170, OGLUM10G07180, OGLUM10G07300, OGLUM10G07330, OGLUM10G07340, OGLUM10G07380, OGLUM10G07590, OGLUM10G07650,
OGLUM10G07880, OGLUM10G07900, OGLUM10G07990, OGLUM10G08050, OGLUM10G08100, OGLUM10G08120, OGLUM10G08130, OGLUM10G08200, OGLUM10G08250, OGLUM10G08300, OGLUM10G08360, OGLUM10G08390, OGLUM10G08420, OGLUM10G08450, OGLUM10G08470, OGLUM10G08500, OGLUM10G08540, OGLUM10G08550, OGLUM10G08610, OGLUM10G08620, OGLUM10G08660, OGLUM10G08670, OGLUM10G08690, OGLUM10G08700, OGLUM10G08720,
OGLUM10G08730, OGLUM10G08740, OGLUM10G08750, OGLUM10G08760, OGLUM10G08770, OGLUM10G08780, OGLUM10G08800, OGLUM10G08850, OGLUM10G08890, OGLUM10G08900, OGLUM10G08920, OGLUM10G08980, OGLUM10G08990, OGLUM10G09000, OGLUM10G09010, OGLUM10G09040, OGLUM10G09090, OGLUM10G09160, OGLUM10G09190, OGLUM10G09210, OGLUM10G09250, OGLUM10G09370, OGLUM10G09420, OGLUM10G09470, OGLUM10G09490,
OGLUM10G09550, OGLUM10G09560, OGLUM10G09630, OGLUM10G09640, OGLUM10G09650, OGLUM10G09670, OGLUM10G09710, OGLUM10G09720, OGLUM10G09820, OGLUM10G10020, OGLUM10G10030, OGLUM10G10040, OGLUM10G10050, OGLUM10G10250, OGLUM10G10290, OGLUM10G10310, OGLUM10G10340, OGLUM10G10400, OGLUM10G10410, OGLUM10G10630, OGLUM10G10660, OGLUM10G10680, OGLUM10G10690, OGLUM10G10780, OGLUM10G10830,
OGLUM10G10970, OGLUM10G10980, OGLUM10G11180, OGLUM10G11190, OGLUM10G11200, OGLUM10G11230, OGLUM10G11250, OGLUM10G11300, OGLUM10G11320, OGLUM10G11350, OGLUM10G11420, OGLUM10G11430, OGLUM10G11440, OGLUM10G11450, OGLUM10G11480, OGLUM10G11500, OGLUM10G11540, OGLUM10G11710, OGLUM10G11870, OGLUM10G11900, OGLUM10G11930, OGLUM10G11960, OGLUM10G12030, OGLUM10G12070, OGLUM10G12480,
OGLUM10G12490, OGLUM10G12550, OGLUM10G12560, OGLUM10G12640, OGLUM10G12660, OGLUM10G12760, OGLUM10G12770, OGLUM10G12780, OGLUM10G12790, OGLUM10G12800, OGLUM10G12810, OGLUM10G12820, OGLUM10G12830, OGLUM10G12870, OGLUM10G12880, OGLUM10G12890, OGLUM10G12980, OGLUM10G13050, OGLUM10G13070, OGLUM10G13080, OGLUM10G13140, OGLUM10G13170, OGLUM10G13200, OGLUM10G13240, OGLUM10G13260,
OGLUM10G13410, OGLUM10G13530, OGLUM10G13620, OGLUM10G13680, OGLUM10G13830, OGLUM10G13850, OGLUM10G13890, OGLUM10G13920, OGLUM10G13950, OGLUM10G13960, OGLUM10G14060, OGLUM10G14230, OGLUM10G14320, OGLUM10G14350, OGLUM10G14360, OGLUM10G14380, OGLUM10G14470, OGLUM10G14540, OGLUM10G14600, OGLUM10G14620, OGLUM10G14640, OGLUM10G14710, OGLUM10G14790, OGLUM10G14820, OGLUM10G14830,
OGLUM10G14840, OGLUM10G14860, OGLUM10G14880, OGLUM10G14900, OGLUM10G14940, OGLUM10G15020, OGLUM10G15030, OGLUM10G15070, OGLUM10G15130, OGLUM10G15140, OGLUM10G15160, OGLUM10G15280, OGLUM10G15340, OGLUM10G15350, OGLUM10G15670, OGLUM10G15760, OGLUM10G15890, OGLUM10G15900, OGLUM10G16110, OGLUM10G16130, OGLUM10G16190, OGLUM10G16210, OGLUM10G16310, OGLUM10G16360, OGLUM10G16380,
OGLUM10G16450, OGLUM10G16570, OGLUM10G16620, OGLUM10G16880, OGLUM10G16890, OGLUM10G16960, OGLUM10G17040, OGLUM10G17170, OGLUM10G17260, OGLUM10G17280, OGLUM10G17290, OGLUM10G17330, OGLUM10G17340, OGLUM10G17360, OGLUM10G17410, OGLUM10G17550, OGLUM10G17560, OGLUM10G17650, OGLUM10G17660, OGLUM10G17700, OGLUM10G17770, OGLUM10G17790, OGLUM10G17870, OGLUM10G17920, OGLUM10G17950,
OGLUM10G17960, OGLUM10G18150, OGLUM10G18180, OGLUM10G18210, OGLUM10G18220, OGLUM10G18240, OGLUM10G18250, OGLUM10G18330, OGLUM10G18370, OGLUM10G18460, OGLUM10G18560, OGLUM10G18660, OGLUM10G18680, OGLUM10G18690, OGLUM10G18750, OGLUM10G18800, OGLUM10G18830, OGLUM10G18840, OGLUM10G18850, OGLUM10G18910, OGLUM10G18940, OGLUM10G18960, OGLUM10G19220, OGLUM10G19270, OGLUM10G19320,
OGLUM10G19360, OGLUM10G19400, OGLUM10G19480, OGLUM10G19520, OGLUM10G19540, OGLUM10G19600, OGLUM10G19640, OGLUM10G19680, OGLUM10G19690, OGLUM10G19710, OGLUM10G19720, OGLUM10G19800, OGLUM10G19810, OGLUM10G19820, OGLUM10G19830, OGLUM10G19840, OGLUM10G19900, OGLUM10G19930, OGLUM10G19940, OGLUM10G19970, OGLUM10G19980, OGLUM10G20010, OGLUM11G00040, OGLUM11G00050, OGLUM11G00100,
OGLUM11G00110, OGLUM11G00130, OGLUM11G00170, OGLUM11G00190, OGLUM11G00330, OGLUM11G00380, OGLUM11G00400, OGLUM11G00410, OGLUM11G00430, OGLUM11G00470, OGLUM11G00490, OGLUM11G00500, OGLUM11G00580, OGLUM11G00590, OGLUM11G00710, OGLUM11G00730, OGLUM11G00740, OGLUM11G00760, OGLUM11G00830, OGLUM11G00870, OGLUM11G00900, OGLUM11G00920, OGLUM11G01020, OGLUM11G01090, OGLUM11G01100,
OGLUM11G01120, OGLUM11G01180, OGLUM11G01260, OGLUM11G01270, OGLUM11G01310, OGLUM11G01350, OGLUM11G01360, OGLUM11G01390, OGLUM11G01480, OGLUM11G01540, OGLUM11G01600, OGLUM11G01630, OGLUM11G01690, OGLUM11G01780, OGLUM11G01790, OGLUM11G01890, OGLUM11G01950, OGLUM11G02010, OGLUM11G02070, OGLUM11G02090, OGLUM11G02120, OGLUM11G02130, OGLUM11G02330, OGLUM11G02360, OGLUM11G02380,
OGLUM11G02630, OGLUM11G02770, OGLUM11G02820, OGLUM11G02860, OGLUM11G02880, OGLUM11G02900, OGLUM11G02930, OGLUM11G02960, OGLUM11G02970, OGLUM11G02980, OGLUM11G03030, OGLUM11G03070, OGLUM11G03090, OGLUM11G03110, OGLUM11G03270, OGLUM11G03340, OGLUM11G03370, OGLUM11G03380, OGLUM11G03440, OGLUM11G03450, OGLUM11G03520, OGLUM11G03530, OGLUM11G03600, OGLUM11G03770, OGLUM11G03920,
OGLUM11G03970, OGLUM11G03980, OGLUM11G03990, OGLUM11G04040, OGLUM11G04050, OGLUM11G04070, OGLUM11G04110, OGLUM11G04170, OGLUM11G04220, OGLUM11G04230, OGLUM11G04240, OGLUM11G04280, OGLUM11G04380, OGLUM11G04440, OGLUM11G04500, OGLUM11G04630, OGLUM11G04670, OGLUM11G04710, OGLUM11G04750, OGLUM11G04760, OGLUM11G04790, OGLUM11G04850, OGLUM11G04900, OGLUM11G04980, OGLUM11G05040,
OGLUM11G05140, OGLUM11G05150, OGLUM11G05230, OGLUM11G05370, OGLUM11G05390, OGLUM11G05400, OGLUM11G05420, OGLUM11G05480, OGLUM11G05490, OGLUM11G05510, OGLUM11G05520, OGLUM11G05600, OGLUM11G05750, OGLUM11G05780, OGLUM11G05850, OGLUM11G05880, OGLUM11G05900, OGLUM11G05960, OGLUM11G05990, OGLUM11G06010, OGLUM11G06060, OGLUM11G06090, OGLUM11G06270, OGLUM11G06310, OGLUM11G06400,
OGLUM11G06410, OGLUM11G06490, OGLUM11G06760, OGLUM11G06770, OGLUM11G06780, OGLUM11G06830, OGLUM11G06900, OGLUM11G06910, OGLUM11G06970, OGLUM11G07090, OGLUM11G07100, OGLUM11G07230, OGLUM11G07250, OGLUM11G07340, OGLUM11G07360, OGLUM11G07390, OGLUM11G07400, OGLUM11G07440, OGLUM11G07480, OGLUM11G07520, OGLUM11G07600, OGLUM11G07640, OGLUM11G07760, OGLUM11G07770, OGLUM11G07800,
OGLUM11G07840, OGLUM11G07850, OGLUM11G07910, OGLUM11G07920, OGLUM11G07970, OGLUM11G07980, OGLUM11G08030, OGLUM11G08040, OGLUM11G08050, OGLUM11G08060, OGLUM11G08090, OGLUM11G08190, OGLUM11G08270, OGLUM11G08310, OGLUM11G08320, OGLUM11G08330, OGLUM11G08340, OGLUM11G08530, OGLUM11G08550, OGLUM11G08610, OGLUM11G08710, OGLUM11G08760, OGLUM11G08830, OGLUM11G08860, OGLUM11G08920,
OGLUM11G08980, OGLUM11G09090, OGLUM11G09130, OGLUM11G09230, OGLUM11G09360, OGLUM11G09410, OGLUM11G09520, OGLUM11G09530, OGLUM11G09570, OGLUM11G09580, OGLUM11G09590, OGLUM11G09600, OGLUM11G09620, OGLUM11G09660, OGLUM11G09680, OGLUM11G09710, OGLUM11G09740, OGLUM11G09770, OGLUM11G09790, OGLUM11G09800, OGLUM11G09860, OGLUM11G09890, OGLUM11G09960, OGLUM11G09980, OGLUM11G09990,
OGLUM11G10030, OGLUM11G10150, OGLUM11G10170, OGLUM11G10210, OGLUM11G10220, OGLUM11G10240, OGLUM11G10320, OGLUM11G10330, OGLUM11G10350, OGLUM11G10430, OGLUM11G10460, OGLUM11G10480, OGLUM11G10520, OGLUM11G10550, OGLUM11G10600, OGLUM11G10690, OGLUM11G10720, OGLUM11G10730, OGLUM11G10760, OGLUM11G10790, OGLUM11G10860, OGLUM11G10870, OGLUM11G10890, OGLUM11G10900, OGLUM11G10920,
OGLUM11G10980, OGLUM11G11010, OGLUM11G11030, OGLUM11G11050, OGLUM11G11120, OGLUM11G11220, OGLUM11G11230, OGLUM11G11260, OGLUM11G11290, OGLUM11G11300, OGLUM11G11340, OGLUM11G11380, OGLUM11G11440, OGLUM11G11610, OGLUM11G11640, OGLUM11G11660, OGLUM11G11760, OGLUM11G11800, OGLUM11G11840, OGLUM11G11950, OGLUM11G11990, OGLUM11G12080, OGLUM11G12110, OGLUM11G12130, OGLUM11G12180,
OGLUM11G12290, OGLUM11G12390, OGLUM11G12500, OGLUM11G12540, OGLUM11G12620, OGLUM11G12650, OGLUM11G12670, OGLUM11G12820, OGLUM11G12860, OGLUM11G13010, OGLUM11G13100, OGLUM11G13150, OGLUM11G13160, OGLUM11G13180, OGLUM11G13210, OGLUM11G13250, OGLUM11G13290, OGLUM11G13390, OGLUM11G13420, OGLUM11G13460, OGLUM11G13470, OGLUM11G13500, OGLUM11G13540, OGLUM11G13550, OGLUM11G13740,
OGLUM11G13810, OGLUM11G13830, OGLUM11G13840, OGLUM11G13850, OGLUM11G13900, OGLUM11G13910, OGLUM11G13980, OGLUM11G14190, OGLUM11G14220, OGLUM11G14240, OGLUM11G14250, OGLUM11G14300, OGLUM11G14340, OGLUM11G14380, OGLUM11G14440, OGLUM11G14480, OGLUM11G14490, OGLUM11G14510, OGLUM11G14540, OGLUM11G14550, OGLUM11G14560, OGLUM11G14600, OGLUM11G14630, OGLUM11G14700, OGLUM11G14940,
OGLUM11G14980, OGLUM11G15050, OGLUM11G15060, OGLUM11G15160, OGLUM11G15200, OGLUM11G15210, OGLUM11G15250, OGLUM11G15260, OGLUM11G15300, OGLUM11G15360, OGLUM11G15380, OGLUM11G15400, OGLUM11G15430, OGLUM11G15450, OGLUM11G15460, OGLUM11G15510, OGLUM11G15630, OGLUM11G15650, OGLUM11G15670, OGLUM11G15750, OGLUM11G15760, OGLUM11G15820, OGLUM11G15910, OGLUM11G15960, OGLUM11G15970,
OGLUM11G16000, OGLUM11G16050, OGLUM11G16080, OGLUM11G16090, OGLUM11G16100, OGLUM11G16250, OGLUM11G16290, OGLUM11G16340, OGLUM11G16440, OGLUM11G16520, OGLUM11G16540, OGLUM11G16630, OGLUM11G16640, OGLUM11G16860, OGLUM11G16940, OGLUM11G16960, OGLUM11G16980, OGLUM11G17010, OGLUM11G17020, OGLUM11G17050, OGLUM11G17090, OGLUM11G17150, OGLUM11G17180, OGLUM11G17220, OGLUM11G17330,
OGLUM11G17480, OGLUM11G17490, OGLUM11G17510, OGLUM11G17550, OGLUM11G17700, OGLUM11G17710, OGLUM11G17740, OGLUM11G17750, OGLUM11G17780, OGLUM11G17800, OGLUM11G17850, OGLUM11G17890, OGLUM11G18080, OGLUM11G18200, OGLUM11G18230, OGLUM11G18280, OGLUM11G18290, OGLUM11G18360, OGLUM11G18380, OGLUM11G18490, OGLUM11G18530, OGLUM11G18550, OGLUM11G18570, OGLUM11G18640, OGLUM11G18680,
OGLUM11G18720, OGLUM11G18770, OGLUM11G18870, OGLUM11G18930, OGLUM11G19010, OGLUM11G19020, OGLUM11G19050, OGLUM11G19190, OGLUM11G19200, OGLUM11G19220, OGLUM11G19230, OGLUM11G19250, OGLUM11G19260, OGLUM11G19290, OGLUM11G19300, OGLUM11G19570, OGLUM11G19630, OGLUM11G19640, OGLUM11G19660, OGLUM11G19690, OGLUM11G19820, OGLUM11G19840, OGLUM11G19860, OGLUM11G19880, OGLUM11G20100,
OGLUM11G20170, OGLUM11G20210, OGLUM11G20240, OGLUM11G20410, OGLUM11G20520, OGLUM11G20550, OGLUM11G20610, OGLUM11G20660, OGLUM11G20790, OGLUM11G20820, OGLUM11G20860, OGLUM11G20890, OGLUM11G20920, OGLUM11G21020, OGLUM11G21040, OGLUM11G21080, OGLUM11G21100, OGLUM11G21110, OGLUM11G21120, OGLUM11G21230, OGLUM11G21270, OGLUM11G21370, OGLUM11G21450, OGLUM11G21470, OGLUM11G21480,
OGLUM11G21490, OGLUM11G21570, OGLUM11G21580, OGLUM11G21640, OGLUM11G21720, OGLUM11G21860, OGLUM11G21880, OGLUM11G21930, OGLUM11G21960, OGLUM11G21970, OGLUM11G22040, OGLUM11G22060, OGLUM11G22140, OGLUM11G22150, OGLUM11G22430, OGLUM11G22530, OGLUM11G22560, OGLUM11G22730, OGLUM11G22760, OGLUM11G22820, OGLUM11G22920, OGLUM11G23010, OGLUM11G23060, OGLUM12G00010, OGLUM12G00050,
OGLUM12G00060, OGLUM12G00120, OGLUM12G00130, OGLUM12G00180, OGLUM12G00210, OGLUM12G00320, OGLUM12G00410, OGLUM12G00450, OGLUM12G00520, OGLUM12G00610, OGLUM12G00620, OGLUM12G00680, OGLUM12G00690, OGLUM12G00710, OGLUM12G00720, OGLUM12G00770, OGLUM12G00790, OGLUM12G00800, OGLUM12G00810, OGLUM12G00840, OGLUM12G00850, OGLUM12G00890, OGLUM12G00910, OGLUM12G00990, OGLUM12G01000,
OGLUM12G01060, OGLUM12G01100, OGLUM12G01160, OGLUM12G01210, OGLUM12G01240, OGLUM12G01360, OGLUM12G01410, OGLUM12G01430, OGLUM12G01440, OGLUM12G01480, OGLUM12G01490, OGLUM12G01550, OGLUM12G01560, OGLUM12G01600, OGLUM12G01620, OGLUM12G01700, OGLUM12G01710, OGLUM12G01720, OGLUM12G01730, OGLUM12G01770, OGLUM12G01780, OGLUM12G01790, OGLUM12G01810, OGLUM12G01880, OGLUM12G01890,
OGLUM12G01900, OGLUM12G01910, OGLUM12G02180, OGLUM12G02200, OGLUM12G02220, OGLUM12G02240, OGLUM12G02320, OGLUM12G02350, OGLUM12G02400, OGLUM12G02460, OGLUM12G02500, OGLUM12G02560, OGLUM12G02580, OGLUM12G02710, OGLUM12G02760, OGLUM12G02790, OGLUM12G02940, OGLUM12G02980, OGLUM12G03020, OGLUM12G03070, OGLUM12G03350, OGLUM12G03360, OGLUM12G03480, OGLUM12G03530, OGLUM12G03560,
OGLUM12G03580, OGLUM12G03610, OGLUM12G03620, OGLUM12G03670, OGLUM12G03690, OGLUM12G03730, OGLUM12G03750, OGLUM12G03770, OGLUM12G03840, OGLUM12G03850, OGLUM12G03880, OGLUM12G03940, OGLUM12G03960, OGLUM12G04050, OGLUM12G04130, OGLUM12G04150, OGLUM12G04180, OGLUM12G04220, OGLUM12G04240, OGLUM12G04300, OGLUM12G04340, OGLUM12G04370, OGLUM12G04440, OGLUM12G04470, OGLUM12G04480,
OGLUM12G04500, OGLUM12G04690, OGLUM12G04750, OGLUM12G04770, OGLUM12G04860, OGLUM12G04880, OGLUM12G04890, OGLUM12G04900, OGLUM12G04970, OGLUM12G04980, OGLUM12G04990, OGLUM12G05010, OGLUM12G05140, OGLUM12G05150, OGLUM12G05180, OGLUM12G05210, OGLUM12G05270, OGLUM12G05280, OGLUM12G05340, OGLUM12G05480, OGLUM12G05520, OGLUM12G05550, OGLUM12G05570, OGLUM12G05610, OGLUM12G05620,
OGLUM12G05680, OGLUM12G05700, OGLUM12G05710, OGLUM12G05730, OGLUM12G05790, OGLUM12G05800, OGLUM12G05940, OGLUM12G05980, OGLUM12G06030, OGLUM12G06040, OGLUM12G06100, OGLUM12G06190, OGLUM12G06420, OGLUM12G06450, OGLUM12G06490, OGLUM12G06530, OGLUM12G06590, OGLUM12G06610, OGLUM12G06750, OGLUM12G06760, OGLUM12G06820, OGLUM12G06920, OGLUM12G06960, OGLUM12G07000, OGLUM12G07050,
OGLUM12G07250, OGLUM12G07460, OGLUM12G07550, OGLUM12G07580, OGLUM12G07590, OGLUM12G07620, OGLUM12G07700, OGLUM12G07730, OGLUM12G07750, OGLUM12G07780, OGLUM12G07850, OGLUM12G07860, OGLUM12G07890, OGLUM12G07970, OGLUM12G08040, OGLUM12G08050, OGLUM12G08060, OGLUM12G08100, OGLUM12G08140, OGLUM12G08150, OGLUM12G08200, OGLUM12G08370, OGLUM12G08390, OGLUM12G08410, OGLUM12G08450,
OGLUM12G08540, OGLUM12G08600, OGLUM12G08630, OGLUM12G08640, OGLUM12G08660, OGLUM12G08730, OGLUM12G08780, OGLUM12G08870, OGLUM12G08980, OGLUM12G09000, OGLUM12G09030, OGLUM12G09100, OGLUM12G09170, OGLUM12G09180, OGLUM12G09190, OGLUM12G09200, OGLUM12G09210, OGLUM12G09420, OGLUM12G09490, OGLUM12G09500, OGLUM12G09710, OGLUM12G09800, OGLUM12G09810, OGLUM12G09850, OGLUM12G09870,
OGLUM12G09910, OGLUM12G09990, OGLUM12G10020, OGLUM12G10040, OGLUM12G10060, OGLUM12G10080, OGLUM12G10140, OGLUM12G10170, OGLUM12G10230, OGLUM12G10260, OGLUM12G10300, OGLUM12G10430, OGLUM12G10440, OGLUM12G10460, OGLUM12G10480, OGLUM12G10490, OGLUM12G10550, OGLUM12G10570, OGLUM12G10680, OGLUM12G10790, OGLUM12G10800, OGLUM12G10890, OGLUM12G10920, OGLUM12G10970, OGLUM12G11000,
OGLUM12G11130, OGLUM12G11150, OGLUM12G11170, OGLUM12G11200, OGLUM12G11210, OGLUM12G11430, OGLUM12G11470, OGLUM12G11650, OGLUM12G11880, OGLUM12G11900, OGLUM12G11990, OGLUM12G12000, OGLUM12G12010, OGLUM12G12070, OGLUM12G12090, OGLUM12G12130, OGLUM12G12230, OGLUM12G12240, OGLUM12G12270, OGLUM12G12340, OGLUM12G12420, OGLUM12G12460, OGLUM12G12470, OGLUM12G12490, OGLUM12G12540,
OGLUM12G12610, OGLUM12G12640, OGLUM12G12720, OGLUM12G12830, OGLUM12G12940, OGLUM12G13000, OGLUM12G13020, OGLUM12G13150, OGLUM12G13230, OGLUM12G13250, OGLUM12G13290, OGLUM12G13310, OGLUM12G13410, OGLUM12G13440, OGLUM12G13460, OGLUM12G13530, OGLUM12G13560, OGLUM12G13570, OGLUM12G13600, OGLUM12G13610, OGLUM12G13640, OGLUM12G13690, OGLUM12G13710, OGLUM12G13720, OGLUM12G13740,
OGLUM12G13780, OGLUM12G13830, OGLUM12G13880, OGLUM12G13940, OGLUM12G13960, OGLUM12G13980, OGLUM12G14050, OGLUM12G14060, OGLUM12G14140, OGLUM12G14160, OGLUM12G14360, OGLUM12G14430, OGLUM12G14470, OGLUM12G14570, OGLUM12G14660, OGLUM12G14720, OGLUM12G14770, OGLUM12G14780, OGLUM12G14790, OGLUM12G14900, OGLUM12G14910, OGLUM12G14940, OGLUM12G14980, OGLUM12G14990, OGLUM12G15000,
OGLUM12G15050, OGLUM12G15140, OGLUM12G15160, OGLUM12G15300, OGLUM12G15310, OGLUM12G15360, OGLUM12G15370, OGLUM12G15400, OGLUM12G15490, OGLUM12G15500, OGLUM12G15530, OGLUM12G15640, OGLUM12G15680, OGLUM12G15830, OGLUM12G15860, OGLUM12G15890, OGLUM12G15900, OGLUM12G15910, OGLUM12G15930, OGLUM12G16000, OGLUM12G16060, OGLUM12G16070, OGLUM12G16090, OGLUM12G16100, OGLUM12G16150,
OGLUM12G16170, OGLUM12G16210, OGLUM12G16260, OGLUM12G16350, OGLUM12G16360, OGLUM12G16370, OGLUM12G16410, OGLUM12G16530, OGLUM12G16550, OGLUM12G16570, OGLUM12G16620, OGLUM12G16890, OGLUM12G16930, OGLUM12G16980, OGLUM12G16990, OGLUM12G17070, OGLUM12G17100, OGLUM12G17200, OGLUM12G17300, OGLUM12G17330, OGLUM12G17380, OGLUM12G17430, OGLUM12G17450, OGLUM12G17500, OGLUM12G17510,
OGLUM12G17540, OGLUM12G17560, OGLUM12G17580, OGLUM12G17790, OGLUM12G17800, OGLUM12G17810, OGLUM12G17830, OGLUM12G17840, OGLUM12G17880, OGLUM12G17900, OGLUM12G17930, OGLUM12G17940, OGLUM12G18090, OGLUM12G18140, OGLUM12G18150, OGLUM12G18190, OGLUM12G18240, OGLUM12G18290, OGLUM12G18310, OGLUM12G18320, OGLUM12G18360, OGLUM12G18380, OGLUM12G18440, OGLUM12G18570, OGLUM12G18640,
OGLUM12G18730, OGLUM12G18740, OGLUM12G18770, OGLUM12G18870, OGLUM12G18990, OGLUM12G19000, OGLUM12G19010, OGLUM12G19020, OGLUM12G19030, OGLUM12G19040, OGLUM12G19080, OGLUM12G19130, OGLUM12G19230, OGLUM12G19260, OGLUM12G19270, OGLUM12G19280, OGLUM12G19290, OGLUM12G19300, OGLUM12G19350, OGLUM12G19440, OGLUM12G19450, OGLUM12G19460, OGLUM12G19570, OGLUM12G19580, OGLUM12G19590,
OGLUM12G19600, OGLUM12G19660, OGLUM12G19670, OGLUM12G19790, OGLUM12G19840, OGLUM12G19850, OGLUM12G19860, OGLUM12G19890, OGLUM12G19910, OGLUM12G19940, OGLUM12G20000, OGLUM12G20060, OGLUM12G20080, OGLUM12G20150, OGLUM12G20170, OGLUM12G20220, OGLUM12G20230, OGLUM12G20240, OGLUM12G20270, OGLUM12G20280, OGLUM12G20310, OGLUM12G20320, OGLUM12G20330, OGLUM12G20340, OGLUM12G20360,
OGLUM12G20450, OGLUM12G20510, OGLUM12G20600, OGLUM12G20640, OGLUM12G20660, OGLUM12G20750, OGLUM12G20780, OGLUM12G20910, OGLUM12G20920, OGLUM12G20950, OGLUM12G20970, OGLUM12G20980, OGLUM12G20990, OGLUM12G21050, OGLUM12G21090, OGLUM12G21110, OGLUM12G21130, OGLUM12G21250, OGLUM12G21370, OGLUM12G21380, OGLUM12G21470, OGLUM12G21490, OGLUM12G21550, OGLUM12G21590, OGLUM12G21610,
OGLUM12G21640, OGLUM12G21650, OGLUM12G21660, OGLUM12G21700, OGLUM12G21750, OGLUM12G21800, OGLUM12G21840, OGLUM12G21850, OGLUM12G21930, OGLUM12G21950, OGLUM12G21980, OGLUM12G22030, OGLUM12G22040, OGLUM12G22060, OGLUM12G22070, OGLUM12G22090
